# External stimuli response > toxic compounds > arsenic

Organism: Chenopodium quinoa
Source: MapMan bin assignment (MapMan store resource 546)

External stimuli response > toxic compounds > arsenic > arsenate reductase (ACR2) (2):
aur62042061-ra aur62026921-ra

External stimuli response > toxic compounds > arsenic > arsenate reductase (HAC1) (3):
- aur62003355-ra
- aur62029481-ra
- aur62013053-ra

External stimuli response > toxic compounds > arsenic > glutathione-mediated detoxification (12):
- aur62008755-ra
- aur62008756-ra
- aur62008757-ra
- aur62009706-ra
- aur62025481-ra
- aur62025482-ra
- aur62025484-ra
- aur62025547-ra
- aur62035028-ra
- aur62036239-ra
- aur62040536-ra
- aur62041623-ra

External stimuli response > toxic compounds > arsenic > vacuolar sequestration (2):
aur62036484-ra, aur62043005-ra

Identifier: 26.7.2
Parent bin: External stimuli response > toxic compounds
Child terms with annotated genes: External stimuli response > toxic compounds > arsenic > arsenate reductase (ACR2) (2); External stimuli response > toxic compounds > arsenic > arsenate reductase (HAC1) (3); External stimuli response > toxic compounds > arsenic > glutathione-mediated detoxification (12); External stimuli response > toxic compounds > arsenic > vacuolar sequestration (2)
